Sucrose biosynthesis

Organism: Oryza australiensis
Source: Plant Reactome R-OAU-1119465; GO: sucrose biosynthetic process (GO:0005986)

Inferred computationally, by protein orthology, from the curated rice pathway; names of forms and residue numbers follow that pathway's proteins.

Part of: Carbohydrate metabolism

Steps, following the curated links (steps without a link are placed after those that make their inputs):

1. Phosphoglucomutase
G6P → G1P
Takes place in: cytosol
Catalyst: phosphoglucomutase, phosphoglucomutase activity (EC 5.4.2.2)
Where:
  G6P = alpha-D-glucose 6-phosphate(2-)
  G1P = alpha-D-glucose 1-phosphate(2-)
  phosphoglucomutase = any of Homologues of phosphoglucomutase
  Homologues of phosphoglucomutase = any of AuLcomp2121_c0_seq1, AuLcomp2120_c0_seq1
Follows, from another pathway: UTP--glucose-1-phosphate uridylyltransferase (in Galactose degradation II)
Leads to: step 2
Leads on, in another pathway, to: UTP--glucose-1-phosphate uridylyltransferase (in Galactose degradation II); alpha-D-glucose 6-phosphate <=> fructose-6-phosphate [cytosol] (in Cytosolic glycolysis); ADP-glucose pyrophosphorylase (AGPase) (in Starch biosynthesis); Glucose-1-phosphate adenylyltransferase (amyloplast) (in Starch biosynthesis)

2. UTP--glucose-1-phosphate uridylyltransferase
G1P + UTP → PPi + UDP-Glc
Takes place in: cytosol
Where:
  UDP-Glc = UDP-alpha-D-glucose(2-)

3. Sucrose-phosphate synthase
UDP-Glc + Fru(6)P → UDP + sucrose-6-phosphate
Takes place in: cytosol
Catalyst: sucrose-phosphate synthase, sucrose-phosphate synthase activity (EC 2.4.1.14)
Where:
  Fru(6)P = beta-D-fructofuranose 6-phosphate(2-)
  sucrose-6-phosphate = sucrose 6(F)-phosphate
  sucrose-phosphate synthase = any of Homologues of sucrose-phosphate synthase (LOC_OS11G12810.1), Homologues of sucrose-phosphate synthase (LOC_OS08G20660.1)
  Homologues of sucrose-phosphate synthase (LOC_OS11G12810.1) = any of AuLcomp7939_c0_seq2, AuLcomp7942_c0_seq2
  Homologues of sucrose-phosphate synthase (LOC_OS08G20660.1) = any of AuLcomp30211_c0_seq1, AuLcomp7939_c0_seq1, AuLcomp7942_c0_seq1, AuLcomp30217_c0_seq1
Follows, from another pathway: UTP--glucose-1-phosphate uridylyltransferase (in Galactose degradation II)
Leads to: step 4

4. Sucrose-phosphatase
H2O + sucrose-6-phosphate → Pi + Suc
Takes place in: cytosol
Catalyst: Homologues of sucrose-phosphatase (LOC_OS01G27880.1), sucrose-phosphate phosphatase activity (EC 3.1.3.24)
Where:
  Suc = sucrose
  Homologues of sucrose-phosphatase (LOC_OS01G27880.1) = any of AuLcomp8671_c0_seq1, AuLcomp8668_c0_seq1

5. Sucrose synthase
Fru + UDP-Glc → Suc + UDP
Takes place in: cytosol
Catalyst: Homologues of sucrose synthase (LOC_OS07G42490.1), sucrose synthase activity (EC 2.4.1.13)
Where:
  Fru = D-fructose
  Homologues of sucrose synthase (LOC_OS07G42490.1) = any of AuLcomp5416_c0_seq1, AuLcomp5417_c0_seq1, AuLcomp21725_c0_seq1
Follows, from another pathway: UDP-glucose 4-epimerase (in Galactose degradation II); UTP--glucose-1-phosphate uridylyltransferase (in Galactose degradation II)
Leads on, in another pathway, to: UTP--glucose-1-phosphate uridylyltransferase (in Galactose degradation II)

Genes (16): AuLcomp1366_c0_seq1, AuLcomp1366_c0_seq2, AuLcomp1367_c0_seq1, AuLcomp2120_c0_seq1, AuLcomp2121_c0_seq1, AuLcomp21725_c0_seq1, AuLcomp30211_c0_seq1, AuLcomp30217_c0_seq1, AuLcomp5416_c0_seq1, AuLcomp5417_c0_seq1, AuLcomp7939_c0_seq1, AuLcomp7939_c0_seq2, AuLcomp7942_c0_seq1, AuLcomp7942_c0_seq2, AuLcomp8668_c0_seq1, AuLcomp8671_c0_seq1